Protein translocation > endoplasmic reticulum
Cucumis sativus, MapMan bin assignment (MapMan store resource 536)

Identifier: 23.3
Parent bin: Protein translocation
Child terms with annotated genes: Protein translocation > endoplasmic reticulum > co-translational insertion system (20); Protein translocation > endoplasmic reticulum > GET post-translational insertion system (7)

Protein translocation > endoplasmic reticulum > co-translational insertion system (20):
csav3_4g032990 csav3_1g043340 csav3_4g008230 csav3_1g036760 csav3_2g013670 csav3_3g015480 csav3_1g009720 csav3_4g025830 csav3_3g039230 csav3_3g026970 csav3_5g030580 csav3_2g007560 csav3_5g031410 csav3_4g001950 csav3_4g023240 csav3_1g000530 csav3_3g017580 csav3_1g042790 csav3_6g021770 csav3_3g007400

Protein translocation > endoplasmic reticulum > GET post-translational insertion system (7):
csav3_2g031120, csav3_3g000280, csav3_3g025090, csav3_4g028230, csav3_6g005900, csav3_6g007970, csav3_6g009040
